A KEGG organism pathway
Organism: Halopseudomonas aestusnigri (Prokaryotes > Bacteria > other Gammaproteobacteria > Halopseudomonas)
Projected from a reference pathway through KEGG orthologs, so not all of it need apply to this organism.

Reaction sequence 1 (genes listed for only part of it):
Step 1: Sulfur-carrier protein => Adenylyl-[sulfur-carrier protein]. Reaction R07459. No gene is listed for this step.
Step 2: Adenylyl-[sulfur-carrier protein] => Thiocarboxy-[sulfur-carrier protein]. [Enzyme]-S-sulfanylcysteine + Adenylyl-[sulfur-carrier protein] + Reduced acceptor <=> AMP + Thiocarboxy-[sulfur-carrier protein] + [Enzyme]-cysteine + Acceptor (R07461, EC 2.8.1.4). Catalysed by tRNA uracil 4-sulfurtransferase: thiI (LO767_15230).
Step 3: New starting compound: Glycine => Iminoglycine. Glycine + Oxygen <=> Iminoglycine + Hydrogen peroxide (R07463, EC 1.4.3.19). Catalysed by glycine oxidase: thiO (LO767_02920).
Step 4: 1-Deoxy-D-xylulose 5-phosphate + Iminoglycine + Thiocarboxy-[sulfur-carrier protein] => 2-[(2R,5Z)-2-Carboxy-4-methylthiazol-5(2H)-ylidene]ethyl phosphate. 1-Deoxy-D-xylulose 5-phosphate + Iminoglycine + Thiocarboxy-[sulfur-carrier protein] <=> 2-[(2R,5Z)-2-Carboxy-4-methylthiazol-5(2H)-ylidene]ethyl phosphate + Sulfur-carrier protein + 2 H2O (R10247, EC 2.8.1.10). Catalysed by thiazole synthase: LO767_15500.
Step 5: 2-[(2R,5Z)-2-Carboxy-4-methylthiazol-5(2H)-ylidene]ethyl phosphate => 2-(2-Carboxy-4-methylthiazol-5-yl)ethyl phosphate. Reaction R09977. No gene is listed for this step.
Step 6: New starting compound: Aminoimidazole ribotide => 4-Amino-2-methyl-5-(phosphooxymethyl)pyrimidine. Aminoimidazole ribotide + S-Adenosyl-L-methionine <=> 4-Amino-2-methyl-5-(phosphooxymethyl)pyrimidine + 5'-Deoxyadenosine + L-Methionine + Formate + CO (R03472, EC 4.1.99.17). Catalysed by phosphomethylpyrimidine synthase: thiC (LO767_11730).
Step 7: 4-Amino-2-methyl-5-(phosphooxymethyl)pyrimidine => 4-Amino-5-hydroxymethyl-2-methylpyrimidine diphosphate. ATP + 4-Amino-2-methyl-5-(phosphooxymethyl)pyrimidine <=> ADP + 4-Amino-5-hydroxymethyl-2-methylpyrimidine diphosphate (R04509, EC 2.7.4.7). Catalysed by hydroxymethylpyrimidine/phosphomethylpyrimidine kinase: LO767_11230.
Step 8: 4-Amino-5-hydroxymethyl-2-methylpyrimidine diphosphate + 2-(2-Carboxy-4-methylthiazol-5-yl)ethyl phosphate => Thiamin monophosphate. 4-Amino-5-hydroxymethyl-2-methylpyrimidine diphosphate + 2-(2-Carboxy-4-methylthiazol-5-yl)ethyl phosphate <=> Thiamin monophosphate + Diphosphate + CO2 (R10712, EC 2.5.1.3). Catalysed by thiamine-phosphate pyrophosphorylase: thiE (LO767_11235).
Step 9: Thiamin monophosphate => Thiamin diphosphate. ATP + Thiamin monophosphate <=> ADP + Thiamin diphosphate (R00617, EC 2.7.4.16). Catalysed by thiamine-monophosphate kinase: thiL (LO767_14505).

Reaction sequence 2 (genes listed for only part of it):
Step 1: 5-(2-Hydroxyethyl)-4-methylthiazole => 4-Methyl-5-(2-phosphooxyethyl)thiazole. Reaction R04448. No gene is listed for this step.
Step 2: New starting compound: 4-Amino-5-hydroxymethyl-2-methylpyrimidine => 4-Amino-2-methyl-5-(phosphooxymethyl)pyrimidine. ATP + 4-Amino-5-hydroxymethyl-2-methylpyrimidine <=> ADP + 4-Amino-2-methyl-5-(phosphooxymethyl)pyrimidine (R03471, EC 2.7.1.49). Catalysed by hydroxymethylpyrimidine/phosphomethylpyrimidine kinase: LO767_11230.
Step 3: 4-Amino-2-methyl-5-(phosphooxymethyl)pyrimidine => 4-Amino-5-hydroxymethyl-2-methylpyrimidine diphosphate. Reaction R04509 (LO767_11230), as in step 7 of reaction sequence 1.
Step 4: 4-Amino-5-hydroxymethyl-2-methylpyrimidine diphosphate + 4-Methyl-5-(2-phosphooxyethyl)thiazole => Thiamin monophosphate. 4-Amino-5-hydroxymethyl-2-methylpyrimidine diphosphate + 4-Methyl-5-(2-phosphooxyethyl)thiazole <=> Diphosphate + Thiamin monophosphate (R03223, EC 2.5.1.3). Catalysed by thiamine-phosphate pyrophosphorylase: thiE.

Further reactions:
- Thiamin monophosphate => Thiamine. Thiamin monophosphate + H2O <=> Thiamine + Orthophosphate (R02135, EC 3.1.3.100). Catalysed by ribosome biogenesis GTPase / thiamine phosphate phosphatase: rsgA (LO767_11630), rsgA (LO767_17700).
- Thiamin diphosphate => Thiamin monophosphate. Thiamin diphosphate + H2O <=> Thiamin monophosphate + Orthophosphate (R00615, EC 3.6.1.-). Catalysed by ribosome biogenesis GTPase / thiamine phosphate phosphatase: rsgA.
- Thiamin diphosphate => Thiamin triphosphate. Thiamin diphosphate + ADP <=> Thiamin triphosphate + AMP (R11319, EC 2.7.4.3). Catalysed by adenylate kinase: adk (LO767_12005).
- D-Glyceraldehyde 3-phosphate + Pyruvate => 1-Deoxy-D-xylulose 5-phosphate. Pyruvate + D-Glyceraldehyde 3-phosphate <=> 1-Deoxy-D-xylulose 5-phosphate + CO2 (R05636, EC 2.2.1.7). Catalysed by 1-deoxy-D-xylulose-5-phosphate synthase: dxs (LO767_14435).
- [Enzyme]-cysteine + L-Cysteine => [Enzyme]-S-sulfanylcysteine. [Enzyme]-cysteine + L-Cysteine <=> [Enzyme]-S-sulfanylcysteine + L-Alanine (R07460, EC 2.8.1.7). Catalysed by cysteine desulfurase: LO767_02150.

The pathway described above: Thiamine metabolism - Halopseudomonas aestusnigri
KEGG pathway haes00730
Class: Metabolism > Metabolism of cofactors and vitamins
